One subsystem of AGORA2 Paeniclostridium sordellii R29426, a genome-scale metabolic model of Paeniclostridium sordellii R29426, version 2.01: 3 reactions and 1 gene.
Reactions are grouped by the subsystem they have in other AGORA2 strains.

reaction | equation | compartment | EC | gene rule | PMID
a-galactosidase (melibiose) | H2O + Melibiose → D-Galactose + D-glucose | cytoplasm | 3.2.1.22 | Paeniclostridium_sordellii_R29426__.RAST.CDS.1293 | -
a-galactosidase (stachyose) | H2O + Stachyose ⇌ D-Galactose + Raffinose | cytoplasm | 3.2.1.22 | Paeniclostridium_sordellii_R29426__.RAST.CDS.1293 | -
Raffinose galactohydrolase | H2O + Raffinose → D-Galactose + Sucrose | cytoplasm | 3.2.1.22 | Paeniclostridium_sordellii_R29426__.RAST.CDS.1293 | -

Subsystem: Plant polysaccharide degradation